LPS lipid A biosynthesis in Microbacterium esteraromaticum

Class: Bacterial outer membrane biogenesis. Proteins placed by automatic annotation (unreviewed entries).

Member: UDP-N-acetylglucosamine diphosphorylase (EC 2.7.7.23); glucosamine-1-phosphate N-acetyltransferase (EC 2.3.1.157). Genes: glmU (FM104_08805, A0A1R4JSM6)
  N-acetyl-alpha-D-glucosamine 1-phosphate + UTP + H(+) = UDP-N-acetyl-alpha-D-glucosamine + diphosphate [RHEA:13509]
  alpha-D-glucosamine 1-phosphate + acetyl-CoA = N-acetyl-alpha-D-glucosamine 1-phosphate + CoA + H(+) [RHEA:13725]
